Membrane Lipid Metabolism in Streptomyces albireticuli SMD11
Subsystem of EMBL GEMs Streptomyces albireticuli SMD11, a genome-scale metabolic model of Streptomyces albireticuli SMD11. It holds 51 reactions and 48 genes.
The model file names no subsystems; reactions are grouped by the subsystem or pathway that their identifiers have in BiGG, VMH, KEGG or MetaCyc, so a group may be only a fragment of its pathway.

- Butanoyl-CoA + FAD <-> Crotonoyl-CoA + FADH2 in the cytosol. Acyl-CoA dehydrogenase (butanoyl-CoA) (EC 1.3.99.3), encoded by WP_087925079.1 or WP_087925528.1 or WP_087925764.1 or WP_087927317.1 or WP_087927645.1 or WP_087927853.1 or WP_087930789.1.
- (S)-3-Hydroxybutanoyl-CoA <-> Crotonoyl-CoA + H2O in the cytosol. 3-hydroxyacyl-CoA dehydratase (3-hydroxybutanoyl-CoA) (EC 4.2.1.55), encoded by WP_087925077.1 or WP_087925690.1 or WP_087926172.1 or WP_087926545.1 or WP_087927641.1 or WP_087928655.1 or WP_087929271.1 or WP_087929657.1.
- FAD + Hexanoyl-CoA (n-C6:0CoA) <-> FADH2 + Trans-Hex-2-enoyl-CoA in the cytosol. Acyl-CoA dehydrogenase (hexanoyl-CoA) (EC 1.3.99.3), encoded by WP_087925079.1 or WP_087925528.1 or WP_087925764.1 or WP_087927317.1 or WP_087927645.1 or WP_087927853.1 or WP_087930789.1.
- (S)-3-Hydroxyhexanoyl-CoA <-> H2O + Trans-Hex-2-enoyl-CoA in the cytosol. 3-hydroxyacyl-CoA dehydratase (3-hydroxyhexanoyl-CoA) (EC 4.2.1.74), encoded by WP_087925077.1 or WP_087925335.1 or WP_087925690.1 or WP_087926172.1 or WP_087926545.1 or WP_087927641.1 or WP_087928655.1 or WP_087929271.1 or WP_087929657.1.
- FAD + Octanoyl-CoA (n-C8:0CoA) <-> FADH2 + Trans-Oct-2-enoyl-CoA in the cytosol. Acyl-CoA dehydrogenase (octanoyl-CoA) (EC 1.3.99.3), encoded by WP_087925079.1 or WP_087925528.1 or WP_087925764.1 or WP_087927317.1 or WP_087927645.1 or WP_087927853.1 or WP_087930789.1.
- (S)-3-Hydroxyoctanoyl-CoA <-> H2O + Trans-Oct-2-enoyl-CoA in the cytosol. 3-hydroxyacyl-CoA dehydratase (3-hydroxyoctanoyl-CoA) (EC 4.2.1.74), encoded by WP_087925077.1 or WP_087925335.1 or WP_087925690.1 or WP_087926172.1 or WP_087926545.1 or WP_087927641.1 or WP_087928655.1 or WP_087929271.1 or WP_087929657.1.
- Dodecanoyl-CoA (n-C12:0CoA) + FAD -> Trans-Dodec-2-enoyl-CoA + FADH2 in the cytosol. Acyl-CoA dehydrogenase (dodecanoyl-CoA) (EC 1.3.99.3), encoded by WP_087925079.1 or WP_087925528.1 or WP_087925764.1 or WP_087927317.1 or WP_087927645.1 or WP_087927853.1 or WP_087930789.1.
- (S)-3-Hydroxydodecanoyl-CoA <-> Trans-Dodec-2-enoyl-CoA + H2O in the cytosol. 3-hydroxyacyl-CoA dehydratase (3-hydroxydodecanoyl-CoA) (EC 4.2.1.74), encoded by WP_087925077.1 or WP_087925690.1 or WP_087926172.1 or WP_087927641.1 or WP_087928655.1 or WP_087929271.1 or WP_087929657.1.
- FAD + Tetradecanoyl-CoA (n-C14:0CoA) <-> FADH2 + Trans-Tetradec-2-enoyl-CoA in the cytosol. Acyl-CoA dehydrogenase (tetradecanoyl-CoA) (EC 1.3.99.3), encoded by WP_087925079.1 or WP_087925528.1 or WP_087925764.1 or WP_087927317.1 or WP_087927645.1 or WP_087927853.1 or WP_087930789.1.
- Tetradecenoyl-CoA (n-C14:1CoA) <-> Trans-Tetradec-2-enoyl-CoA in the cytosol. 3-cis-2-trans-enoyl-CoA isomerase (EC 5.3.3.8), encoded by WP_087925077.1 or WP_087926172.1 or WP_087927641.1 or WP_087928655.1 or WP_087929271.1.
- (S)-3-Hydroxytetradecanoyl-CoA <-> H2O + Trans-Tetradec-2-enoyl-CoA in the cytosol. 3-hydroxyacyl-CoA dehydratase (3-hydroxytetradecanoyl-CoA) (EC 4.2.1.74), encoded by WP_087925077.1 or WP_087925335.1 or WP_087925690.1 or WP_087926172.1 or WP_087926545.1 or WP_087927641.1 or WP_087928655.1 or WP_087929271.1 or WP_087929657.1.
- FAD + Stearoyl-CoA (n-C18:0CoA) <-> FADH2 + Trans-Octadec-2-enoyl-CoA in the cytosol. Acyl-CoA dehydrogenase (octadecanoyl-CoA), encoded by WP_087925079.1 or WP_087925528.1 or WP_087925764.1 or WP_087927317.1 or WP_087927645.1 or WP_087927853.1 or WP_087930789.1.
- Octadecenoyl-CoA (n-C18:1CoA) <-> Trans-Octadec-2-enoyl-CoA in the cytosol. 3-cis-2-trans-enoyl-CoA isomerase (EC 5.3.3.8), encoded by WP_087925077.1 or WP_087926172.1 or WP_087927641.1 or WP_087928655.1 or WP_087929271.1.
- (S)-3-Hydroxyoctadecanoyl-CoA <-> H2O + Trans-Octadec-2-enoyl-CoA in the cytosol. 3-hydroxyacyl-CoA dehydratase (3-hydroxyoctadecanoyl-CoA) (EC 4.2.1.134), encoded by WP_087925077.1 or WP_087925690.1 or WP_087926172.1 or WP_087927641.1 or WP_087928655.1 or WP_087929271.1.
- Hexadecenoyl-CoA (n-C16:1CoA) <-> Trans-Hexadec-2-enoyl-CoA in the cytosol. 3-cis-2-trans-enoyl-CoA isomerase (EC 5.3.3.8), encoded by WP_087925077.1 or WP_087926172.1 or WP_087927641.1 or WP_087928655.1 or WP_087929271.1.
- FAD + Palmitoyl-CoA (n-C16:0CoA) <-> FADH2 + Trans-Hexadec-2-enoyl-CoA in the cytosol. Acyl-CoA dehydrogenase (hexadecanoyl-CoA) (EC 1.3.99.3), encoded by WP_087925079.1 or WP_087925528.1 or WP_087925764.1 or WP_087927317.1 or WP_087927645.1 or WP_087927853.1 or WP_087930789.1.
- (S)-3-Hydroxyhexadecanoyl-CoA <-> H2O + Trans-Hexadec-2-enoyl-CoA in the cytosol. 3-hydroxyacyl-CoA dehydratase (3-hydroxyhexadecanoyl-CoA) (EC 4.2.1.74), encoded by WP_087925077.1 or WP_087925335.1 or WP_087925690.1 or WP_087926172.1 or WP_087926545.1 or WP_087927641.1 or WP_087928655.1 or WP_087929271.1 or WP_087929657.1.
- 2 Acetyl-CoA <-> Acetoacetyl-CoA + CoA in the cytosol. Acetyl-CoA C-acetyltransferase (EC 2.3.1.9), encoded by WP_087925680.1 or WP_087925689.1 or WP_087927644.1 or WP_087927828.1 or WP_087928309.1 or WP_087929856.1 or WP_087930409.1.
- Acetoacetyl-CoA + H+ + NADH <-> (S)-3-Hydroxybutanoyl-CoA + NAD+ in the cytosol. 3-hydroxyacyl-CoA dehydrogenase (acetoacetyl-CoA) (EC 1.1.1.35), encoded by WP_087925690.1 or WP_087926238.1.
- (S)-3-Hydroxybutanoyl-CoA + NAD+ -> Acetoacetyl-CoA + H+ + NADH in the cytosol. 3-hydroxyacyl-CoA dehydrogenase (acetoacetyl-CoA) (EC 1.1.1.35), encoded by WP_087925690.1.
- Acetoacetyl-CoA + CoA -> 2 Acetyl-CoA in the cytosol. 3-ketoacyl-CoA thiolase (EC 2.3.1.9), encoded by WP_087925689.1 or WP_087927828.1.
- Acetyl-CoA + Butanoyl-CoA <-> 3-Oxohexanoyl-CoA + CoA in the cytosol. Acetyl-CoA C-acyltransferase (butanoyl-CoA) (r) (EC 2.3.1.9), encoded by WP_087925689.1 or WP_087927828.1 or WP_087928309.1 or WP_087929856.1.
- 3-Oxohexanoyl-CoA + H+ + NADH <-> (S)-3-Hydroxyhexanoyl-CoA + NAD+ in the cytosol. 3-hydroxyacyl-CoA dehydrogenase (3-oxohexanoyl-CoA) (EC 1.1.1.35), encoded by WP_087925690.1 or WP_087926238.1.
- (S)-3-Hydroxyhexanoyl-CoA + NAD+ -> 3-Oxohexanoyl-CoA + H+ + NADH in the cytosol. 3-hydroxyacyl-CoA dehydrogenase (3-oxohexanoyl-CoA) (EC 1.1.1.35), encoded by WP_087925690.1.
- Acetyl-CoA + Hexanoyl-CoA (n-C6:0CoA) <-> 3-Oxooctanoyl-CoA + CoA in the cytosol. Acetyl-CoA C-acyltransferase (hexanoyl-CoA) (r) (EC 2.3.1.9), encoded by WP_087925689.1 or WP_087927828.1 or WP_087928309.1 or WP_087929856.1.
- 3-Oxooctanoyl-CoA + H+ + NADH <-> (S)-3-Hydroxyoctanoyl-CoA + NAD+ in the cytosol. 3-hydroxyacyl-CoA dehydrogenase (3-oxooctanoyl-CoA) (EC 1.1.1.35), encoded by WP_087925690.1 or WP_087926238.1.
- (S)-3-Hydroxyoctanoyl-CoA + NAD+ -> 3-Oxooctanoyl-CoA + H+ + NADH in the cytosol. 3-hydroxyacyl-CoA dehydrogenase (3-oxooctanoyl-CoA) (EC 1.1.1.35), encoded by WP_087925690.1.
- Acetyl-CoA + Octanoyl-CoA (n-C8:0CoA) <-> 3-Oxodecanoyl-CoA + CoA in the cytosol. Acetyl-CoA C-acyltransferase (octanoyl-CoA) (r) (EC 2.3.1.9), encoded by WP_087925689.1 or WP_087927828.1 or WP_087928309.1 or WP_087929856.1.
- 3-Oxodecanoyl-CoA + H+ + NADH <-> (S)-3-Hydroxydecanoyl-CoA + NAD+ in the cytosol. 3-hydroxyacyl-CoA dehydrogenase (3-oxodecanoyl-CoA) (EC 1.1.1.35), encoded by WP_087925690.1 or WP_087926238.1.
- (S)-3-Hydroxydecanoyl-CoA <-> Trans-Dec-2-enoyl-CoA + H2O in the cytosol. 3-hydroxyacyl-CoA dehydratase (3-hydroxydecanoyl-CoA) (EC 4.2.1.74), encoded by WP_087925077.1 or WP_087925335.1 or WP_087925690.1 or WP_087926172.1 or WP_087926545.1 or WP_087927641.1 or WP_087928655.1 or WP_087929271.1 or WP_087929657.1.
- Decanoyl-CoA (n-C10:0CoA) + FAD <-> Trans-Dec-2-enoyl-CoA + FADH2 in the cytosol. Acyl-CoA dehydrogenase (decanoyl-CoA) (EC 1.3.99.3), encoded by WP_087925079.1 or WP_087925528.1 or WP_087925764.1 or WP_087927317.1 or WP_087927645.1 or WP_087927853.1 or WP_087930789.1.
- (S)-3-Hydroxydecanoyl-CoA + NAD+ -> 3-Oxodecanoyl-CoA + H+ + NADH in the cytosol. 3-hydroxyacyl-CoA dehydrogenase (3-oxodecanoyl-CoA) (EC 1.1.1.35), encoded by WP_087925690.1.
- Acetyl-CoA + Dodecanoyl-CoA (n-C12:0CoA) <-> 3-Oxotetradecanoyl-CoA + CoA in the cytosol. Acetyl-CoA C-acyltransferase (dodecanoyl-CoA) (r) (EC 2.3.1.9), encoded by WP_087925689.1 or WP_087928309.1 or WP_087929856.1.
- 3-Oxotetradecanoyl-CoA + H+ + NADH <-> (S)-3-Hydroxytetradecanoyl-CoA + NAD+ in the cytosol. 3-hydroxyacyl-CoA dehydrogenase (3-oxotetradecanoyl-CoA) (EC 1.1.1.35), encoded by WP_087925690.1 or WP_087926238.1.
- (S)-3-Hydroxytetradecanoyl-CoA + NAD+ -> 3-Oxotetradecanoyl-CoA + H+ + NADH in the cytosol. 3-hydroxyacyl-CoA dehydrogenase (3-oxotetradecanoyl-CoA) (EC 1.1.1.35), encoded by WP_087925690.1.
- Acetyl-CoA + Tetradecanoyl-CoA (n-C14:0CoA) <-> 3-Oxohexadecanoyl-CoA + CoA in the cytosol. Acetyl-CoA C-acyltransferase (tetradecanoyl-CoA) (r) (EC 2.3.1.9), encoded by WP_087925689.1 or WP_087927828.1 or WP_087928309.1 or WP_087929856.1.
- 3-Oxohexadecanoyl-CoA + H+ + NADH <-> (S)-3-Hydroxyhexadecanoyl-CoA + NAD+ in the cytosol. 3-hydroxyacyl-CoA dehydrogenase (3-oxohexadecanoyl-CoA) (EC 1.1.1.35), encoded by WP_087925690.1 or WP_087926238.1.
- (S)-3-Hydroxyhexadecanoyl-CoA + NAD+ -> 3-Oxohexadecanoyl-CoA + H+ + NADH in the cytosol. 3-hydroxyacyl-CoA dehydrogenase (3-oxohexadecanoyl-CoA) (EC 1.1.1.35), encoded by WP_087925690.1.
- 3-Oxooctadecanoyl-CoA + CoA <-> Acetyl-CoA + Palmitoyl-CoA (n-C16:0CoA) in the cytosol. Acetyl-CoA acyltransferase (hexadecanoyl-CoA), (r), encoded by WP_087925689.1 or WP_087927828.1 or WP_087928309.1.
- Acetyl-CoA + ATP + Bicarbonate -> ADP + H+ + Malonyl-CoA + Phosphate in the cytosol. Acetyl-CoA carboxylase (EC 6.4.1.2), encoded by WP_087926548.1 and WP_087928766.1.
- Acyl carrier protein + Malonyl-CoA <-> CoA + Malonyl-[acyl-carrier protein] in the cytosol. Malonyl-CoA-ACP transacylase (EC 2.3.1.86), encoded by WP_087928266.1 or WP_087929420.1 or WP_087930351.1 or (WP_087924724.1 and WP_087927548.1) or (WP_087928264.1 and WP_087930351.1) or (WP_087929867.1 and WP_087930351.1) or (WP_087930259.1 and WP_087930351.1).
- Acetyl-ACP + H+ + Malonyl-[acyl-carrier protein] -> Acyl carrier protein + Acetoacetyl-ACP + CO2 in the cytosol. Beta-ketoacyl-ACP synthase (EC 2.3.1.86), encoded by WP_087924513.1 or WP_087924514.1 or WP_087925735.1 or WP_087927164.1 or WP_087928263.1 or WP_087929318.1 or WP_087929393.1 or WP_087930350.1 or (WP_087924629.1 and WP_087928263.1).
- Acyl carrier protein + Acetyl-CoA <-> Acetyl-ACP + CoA in the cytosol. Acetyl-CoA ACP transacylase (EC 2.3.1.86), encoded by WP_087924513.1 or WP_087924629.1 or WP_087927164.1 or WP_087928263.1 or WP_087929318.1 or WP_087930350.1 or (WP_087924629.1 and WP_087928264.1) or (WP_087924632.1 and WP_087930259.1) or (WP_087924724.1 and WP_087927548.1) or (WP_087930259.1 and WP_087930350.1).
- Acetyl-CoA + H+ + Malonyl-[acyl-carrier protein] -> Acetoacetyl-ACP + CO2 + CoA in the cytosol. Beta-ketoacyl-ACP synthase (2) (EC 2.3.1.180), encoded by WP_087924513.1 or WP_087924629.1 or WP_087924632.1 or WP_087927164.1 or WP_087928263.1 or WP_087929318.1 or WP_087930350.1 or (WP_087924629.1 and WP_087928263.1).
- Dodecanoyl-ACP (n-C12:0ACP) + 2 H+ + Malonyl-[acyl-carrier protein] + NADPH -> (R)-3-Hydroxytetradecanoyl-[acyl-carrier protein] + Acyl carrier protein + CO2 + NADP+ in the cytosol. 3-hydroxy-myristoyl-ACP synthesis, encoded by (WP_087928263.1 and WP_087930030.1) or (WP_087924418.1 and WP_087924629.1 and WP_087928263.1) or (WP_087924629.1 and WP_087928263.1 and WP_087928871.1) or (WP_087924629.1 and WP_087928263.1 and WP_087929315.1).
- H+ + Malonyl-[acyl-carrier protein] -> Acetyl-ACP + CO2 in the cytosol. Malonyl-ACP decarboxylase (EC 4.1.1.87), encoded by WP_087924513.1 or WP_087927164.1 or WP_087928263.1 or WP_087930350.1.
- 3-Oxododecanoyl-CoA + CoA -> Acetyl-CoA + Decanoyl-CoA (n-C10:0CoA) in the cytosol. Acetyl-CoA C-acyltransferase (decanoyl-CoA) (r) (EC 2.3.1.9), encoded by WP_087925689.1 or WP_087928309.1 or WP_087929856.1.
- 3-Oxododecanoyl-CoA + H+ + NADH <-> (S)-3-Hydroxydodecanoyl-CoA + NAD+ in the cytosol. 3-hydroxyacyl-CoA dehydrogenase (3-oxododecanoyl-CoA) (EC 1.1.1.35), encoded by WP_087925690.1 or WP_087926238.1.
- (S)-3-Hydroxydodecanoyl-CoA + NAD+ -> 3-Oxododecanoyl-CoA + H+ + NADH in the cytosol. 3-hydroxyacyl-CoA dehydrogenase (3-oxododecanoyl-CoA) (EC 1.1.1.35), encoded by WP_087925690.1.
- 3-Oxooctadecanoyl-CoA + H+ + NADH <-> (S)-3-Hydroxyoctadecanoyl-CoA + NAD+ in the cytosol. 3-hydroxyacyl-CoA dehydrogenase (3-oxooctadecanoyl-CoA), peroxisomal (EC 1.1.1.35), encoded by WP_087925690.1 or WP_087926238.1.
- (S)-3-Hydroxyoctadecanoyl-CoA + NAD+ -> 3-Oxooctadecanoyl-CoA + H+ + NADH in the cytosol. 3-hydroxyacyl-CoA dehydrogenase (3-oxooctadecanoyl-CoA) (EC 1.1.1.35), encoded by WP_087925690.1.